Lipoprotein biosynthesis (diacylglyceryl transfer) in Streptomyces tsukubensis NRRL18488

Class: Protein modification. Proteins placed by automatic annotation (unreviewed entries).

Member: phosphatidylglycerol--prolipoprotein diacylglyceryl transferase (EC 2.5.1.145). Genes: lgt (STSU_027040, A0A7G3ULJ0)
  L-cysteinyl-[prolipoprotein] + a 1,2-diacyl-sn-glycero-3-phospho-(1'-sn-glycerol) = an S-1,2-diacyl-sn-glyceryl-L-cysteinyl-[prolipoprotein] + sn-glycerol 1-phosphate + H(+) [RHEA:56712]
